Organism: Brachypodium distachyon
Source: MapMan bin assignment (PLAZA 5.0)

Genes assigned to this bin (1):
- LOC100840963 (phosphoglucan phosphatase LSF2, chloroplastic)

MapMan bin: Carbohydrate metabolism > starch metabolism > degradation > dephosphorylation > phosphoglucan phosphatase (LSF2)
Identifier: 3.2.3.2.2
Parent bin: Carbohydrate metabolism > starch metabolism > degradation > dephosphorylation
